Organism: Solanum tuberosum
Source: MapMan bin assignment (Mercator4 v7, UniTato)

Genes assigned to this bin (5):
Soltu.DM.10G017670 Soltu.DM.07G017610 Soltu.DM.07G017510 Soltu.DM.08G016050 Soltu.DM.07G017470

MapMan bin: RNA processing > spliceosome-mediated pre-mRNA splicing > MAC/NTC spliceosome-associated complex > associated components > component *(SYF2)
Identifier: 15.1.5.2.1
Parent bin: RNA processing > spliceosome-mediated pre-mRNA splicing > MAC/NTC spliceosome-associated complex > associated components
